D-ribose degradation in Agromyces tardus

Class: Carbohydrate metabolism. Proteins placed by automatic annotation (unreviewed entries).

Sub-pathway: D-ribose 5-phosphate from beta-D-ribopyranose
Step 2 of 2: ribokinase (EC 2.7.1.15). Genes: rbsK (EDM22_04775, A0A3M8ALP4)
  D-ribose + ATP = D-ribose 5-phosphate + ADP + H(+) [RHEA:13697]
